Carnitine biosynthesis in Drosophila hydei

Class: Amine and polyamine biosynthesis. Proteins placed by automatic annotation (unreviewed entries).

Member: trimethyllysine dioxygenase (EC 1.14.11.8). Genes: LOC111595978 (A0A6J1LLX6)
  N(6),N(6),N(6)-trimethyl-L-lysine + 2-oxoglutarate + O2 = (3S)-3-hydroxy-N(6),N(6),N(6)-trimethyl-L-lysine + succinate + CO2 [RHEA:14181]
Other members. Genes: LOC111595753 (A0A6J1LEF3), LOC111600219 (A0A6J1M1G3), LOC111601890 (A0A6J1M7V9)
